MapMan bin: Phytohormone action > auxin > conjugation and degradation > indole-3-acetic acid carboxyl methyltransferase (MES17)
Species: Elaeis guineensis
Database: MapMan bin assignment (PLAZA 5.0)
Identifier: 11.2.3.2
Parent bin: Phytohormone action > auxin > conjugation and degradation

Genes assigned to this bin (1):
- p5.00_sc00015_p0058
